A KEGG organism pathway
Organism: Drosophila serrata (Eukaryotes > Animals > Insects > Diptera)
Genes are placed on KEGG's reference pathway by orthology. The organism may not use every step.

Reaction sequence 1
1) Palmitoyl-CoA => 3-Dehydrosphinganine. Palmitoyl-CoA + L-Serine <=> 3-Dehydrosphinganine + CoA + CO2 (R01281, EC 2.3.1.50). Catalysed by serine palmitoyltransferase: Spt-I (110179212), lace (110182377).
2) 3-Dehydrosphinganine => Sphinganine. Sphinganine + NADP+ <=> 3-Dehydrosphinganine + NADPH + H+ (R02978, EC 1.1.1.102). Catalysed by 3-dehydrosphinganine reductase: Kdsr (110186974).
3) Sphinganine => Dihydroceramide. Acyl-CoA + Sphinganine <=> CoA + Dihydroceramide (R06517, EC 2.3.1.291). Catalysed by sphingoid base N-palmitoyltransferase: schlank (110181935).
4) Dihydroceramide => N-Acylsphingosine. Dihydroceramide + 2 Ferrocytochrome b5 + Oxygen + 2 H+ <=> N-Acylsphingosine + 2 Ferricytochrome b5 + 2 H2O (R06519, EC 1.14.19.17). Catalysed by sphingolipid 4-desaturase/C4-monooxygenase: ifc (110185704).
5) N-Acylsphingosine => Sphingosine. N-Acylsphingosine + H2O <=> Fatty acid + Sphingosine (R01494, EC 3.5.1.23). Catalysed by alkaline ceramidase: bwa (110185815); neutral ceramidase: CDase (110186443).

Reaction sequence 2
1) Sphingosine => Sphingosine 1-phosphate. Sphingosine + ATP <=> Sphingosine 1-phosphate + ADP (R01926, EC 2.7.1.91). Catalysed by sphingosine kinase: Sk2 (110185292), Sk1 (110191973).
2) Sphingosine 1-phosphate => Ethanolamine phosphate. Sphingosine 1-phosphate <=> Ethanolamine phosphate + Hexadecenal (R06516, EC 4.1.2.27). Catalysed by sphinganine-1-phosphate aldolase: Sply (110179656).

Further reactions
N-Acylsphingosine => Glucosylceramide. UDP-glucose + N-Acylsphingosine <=> UDP + Glucosylceramide (R01497, EC 2.4.1.80). Catalysed by ceramide glucosyltransferase: GlcT (110177701).
Dihydroceramide => Sphinganine. Dihydroceramide + H2O <=> Fatty acid + Sphinganine (R06518, EC 3.5.1.23). Catalysed by neutral ceramidase: CDase.
Sphinganine => Sphinganine 1-phosphate. ATP + Sphinganine <=> ADP + Sphinganine 1-phosphate (R02976, EC 2.7.1.91). Catalysed by sphingosine kinase: Sk2, Sk1.
Sphinganine 1-phosphate => Ethanolamine phosphate. Sphinganine 1-phosphate <=> Ethanolamine phosphate + Hexadecanal (R02464, EC 4.1.2.27). Catalysed by sphinganine-1-phosphate aldolase: Sply.
Sphinganine 1-phosphate => Sphinganine. Sphinganine 1-phosphate + H2O <=> Sphinganine + Orthophosphate (R06520, EC 3.1.3.4). Catalysed by phospholipid phosphatase: wun (110176841), wun2 (110176898), 110190040, 110190330, 110190331, laza (110190332), 110190333.
Phytoceramide => Phytosphingosine. Phytoceramide + H2O <=> Fatty acid + Phytosphingosine (R06528, EC 3.5.1.23). Catalysed by neutral ceramidase: CDase.
N-Acylsphingosine => Ceramide 1-phosphate. ATP + N-Acylsphingosine <=> ADP + Ceramide 1-phosphate (R01495, EC 2.7.1.138). Catalysed by ceramide kinase: Cerk (110177104).
Ceramide 1-phosphate => N-Acylsphingosine. Ceramide 1-phosphate + H2O <=> N-Acylsphingosine + Orthophosphate (R06522, EC 3.1.3.4). Catalysed by phospholipid phosphatase: wun, wun2, 110190040, 110190330, 110190331, laza, 110190333.
N-Acylsphingosine => Ceramide phosphoethanolamine. CDP-ethanolamine + N-Acylsphingosine <=> CMP + Ceramide phosphoethanolamine (R01503, EC 2.7.8.48). Catalysed by ceramide phosphoethanolamine synthase: Cpes (110191497).
Sphingomyelin => N-Acylsphingosine. Sphingomyelin + H2O <=> N-Acylsphingosine + Choline phosphate (R02541, EC 3.1.4.12). Catalysed by sphingomyelin phosphodiesterase: 110187977; sphingomyelin phosphodiesterase 2: nSMase (110182752); sphingomyelin phosphodiesterase 4: 110188598.
N-Acylsphingosine => Ceramide phosphoethanolamine. Phosphatidylethanolamine + N-Acylsphingosine <=> Ceramide phosphoethanolamine + 1,2-Diacyl-sn-glycerol (R13541, EC 2.7.8.48). Catalysed by ceramide phosphoethanolamine synthase / phosphatidylethanolamine phospholipase C: SMSr (110176704), 110182108.
Sphingosine => N-Acylsphingosine. Acyl-CoA + Sphingosine <=> CoA + N-Acylsphingosine (R01496, EC 2.3.1.291). Catalysed by sphingoid base N-palmitoyltransferase: schlank.
Glucosylceramide => N-Acylsphingosine. Glucosylceramide + H2O <=> D-Glucose + N-Acylsphingosine (R01498, EC 3.2.1.45). Catalysed by glucosylceramidase: Gba1b (110184180), Gba1a (110184764); non-lysosomal glucosylceramidase: 110185604.
Lactosylceramide => Glucosylceramide. Lactosylceramide + H2O <=> Glucosylceramide + D-Galactose (R03355, EC 3.2.1.23). Catalysed by beta-galactosidase: Ect3 (110176574), Gal (110185741).
Gangliotriaosylceramide-II3 sulfate => Lactosylceramide sulfate. Gangliotriaosylceramide-II3 sulfate + H2O <=> Lactosylceramide sulfate + N-Acetyl-D-galactosamine (R12963, EC 3.2.1.52). Catalysed by hexosaminidase: Hexo1 (110183582), Hexo2 (110184343).
Sphingosine 1-phosphate => Sphingosine. Sphingosine 1-phosphate + H2O <=> Sphingosine + Orthophosphate (R06521, EC 3.1.3.4). Catalysed by phospholipid phosphatase: wun, wun2, 110190040, 110190330, 110190331, laza, 110190333.
Globoside => alpha-D-Galactosyl-(1->4)-beta-D-galactosyl-(1->4)-beta-D-glucosyl-(1<->1)-ceramide. alpha-D-Galactosyl-(1->4)-beta-D-galactosyl-(1->4)-beta-D-glucosyl-(1<->1)-ceramide + N-Acetyl-D-galactosamine <=> Globoside + H2O (R04184, EC 3.2.1.52). Catalysed by hexosaminidase: Hexo1, Hexo2.
D-Galactosyl-N-acetyl-D-galactosaminyl-(N-acetylneuraminyl)-D-galactosyl-D-glucosylceramide => N-Acetyl-D-galactosaminyl-(N-acetylneuraminyl)-D-galactosyl-D-glucosylceramide. D-Galactosyl-N-acetyl-D-galactosaminyl-(N-acetylneuraminyl)-D-galactosyl-D-glucosylceramide + H2O <=> N-Acetyl-D-galactosaminyl-(N-acetylneuraminyl)-D-galactosyl-D-glucosylceramide + D-Galactose (R04633, EC 3.2.1.23). Catalysed by beta-galactosidase: Ect3, Gal.
N-Acetyl-D-galactosaminyl-(N-acetylneuraminyl)-D-galactosyl-D-glucosylceramide => GM3. N-Acetyl-D-galactosaminyl-(N-acetylneuraminyl)-D-galactosyl-D-glucosylceramide + H2O <=> GM3 + N-Acetyl-D-galactosamine (R04586, EC 3.2.1.52). Catalysed by hexosaminidase: Hexo1, Hexo2.
GA1 => GA2. GA1 + H2O <=> GA2 + D-Galactose (R05112, EC 3.2.1.23). Catalysed by beta-galactosidase: Ect3, Gal.
GA2 => Lactosylceramide. GA2 + H2O <=> Lactosylceramide + N-Acetyl-D-galactosamine (R03492, EC 3.2.1.52). Catalysed by hexosaminidase: Hexo1, Hexo2.
D-Glucosylsphingosine => Sphingosine. D-Glucosylsphingosine + H2O <=> D-Glucose + Sphingosine (R13178, EC 3.2.1.45). Catalysed by glucosylceramidase: Gba1b, Gba1a; non-lysosomal glucosylceramidase: 110185604.

Other genes on the map
Sap-r (110186369): uncharacterized protein LOC110186369 [K12382]

The pathway described above: Sphingolipid metabolism - Drosophila serrata
KEGG pathway dsr00600
Class: Metabolism > Lipid metabolism

Modules complete in this genome
Sphingosine biosynthesis (M00099)
Sphingosine degradation (M00100)
Ceramide biosynthesis (M00094)
